Coenzyme A biosynthesis in Rhodopseudomonas rhenobacensis

Class: Cofactor biosynthesis. Proteins placed by automatic annotation (unreviewed entries).

Sub-pathway: CoA from (R)-pantothenate
Step 1 of 5: pantothenate kinase (EC 2.7.1.33). Genes: coaA (HNR60_003234, A0A7W8DZV4)
  (R)-pantothenate + ATP = (R)-4'-phosphopantothenate + ADP + H(+) [RHEA:16373]
Step 3 of 5: phosphopantothenoylcysteine decarboxylase (EC 4.1.1.36); phosphopantothenate--cysteine ligase (CTP) (EC 6.3.2.5). Genes: coaBC (HNR60_004085, A0A7W8E0C5)
  N-[(R)-4-phosphopantothenoyl]-L-cysteine + H(+) = (R)-4'-phosphopantetheine + CO2 [RHEA:16793]
  (R)-4'-phosphopantothenate + L-cysteine + CTP = N-[(R)-4-phosphopantothenoyl]-L-cysteine + CMP + diphosphate + H(+) [RHEA:19397]
Step 4 of 5: pantetheine-phosphate adenylyltransferase (EC 2.7.7.3). Genes: coaD (HNR60_004297, A0A7W8E0J3)
  (R)-4'-phosphopantetheine + ATP + H(+) = 3'-dephospho-CoA + diphosphate [RHEA:19801]
Step 5 of 5: dephospho-CoA kinase (EC 2.7.1.24). Genes: coaE (HNR60_003251, A0A7W8E022)
  3'-dephospho-CoA + ATP = ADP + CoA + H(+) [RHEA:18245]
